Pathway: Carbon fixation in photosynthetic organisms - Marinitoga piezophila
KEGG pathway mpz00710
Organism: Marinitoga piezophila (Prokaryotes > Bacteria > Thermotogota > Marinitoga)
Projected from a reference pathway through KEGG orthologs, so not all of it need apply to this organism.
Class: Metabolism > Energy metabolism

Reductive pentose phosphate cycle (Calvin cycle) (module M00165, partly present)
1. CO2 + D-Ribulose 1,5-bisphosphate => 3-Phospho-D-glycerate. Reaction R00024. No gene is listed for this step.
2. 3-Phospho-D-glycerate => 3-Phospho-D-glyceroyl phosphate. ATP + 3-Phospho-D-glycerate <=> ADP + 3-Phospho-D-glyceroyl phosphate (R01512, EC 2.7.2.3). Catalysed by phosphoglycerate kinase: Marpi_0112.
3. 3-Phospho-D-glyceroyl phosphate => D-Glyceraldehyde 3-phosphate. D-Glyceraldehyde 3-phosphate + Orthophosphate + NAD+ <=> 3-Phospho-D-glyceroyl phosphate + NADH + H+ (R01061, EC 1.2.1.12). Catalysed by glyceraldehyde 3-phosphate dehydrogenase (phosphorylating): Marpi_0111.
4. D-Glyceraldehyde 3-phosphate => Glycerone phosphate. Reaction R01015. No gene is listed for this step.
5. D-Glyceraldehyde 3-phosphate + Glycerone phosphate => D-Fructose 1,6-bisphosphate. D-Fructose 1,6-bisphosphate <=> Glycerone phosphate + D-Glyceraldehyde 3-phosphate (R01068, EC 4.1.2.13). Catalysed by fructose-bisphosphate aldolase, class II: Marpi_1429.
6. D-Fructose 1,6-bisphosphate => D-Fructose 6-phosphate. D-Fructose 1,6-bisphosphate + H2O <=> D-Fructose 6-phosphate + Orthophosphate (R00762, EC 3.1.3.11). Catalysed by fructose-1,6-bisphosphatase II: Marpi_1216.
7. D-Fructose 6-phosphate + D-Glyceraldehyde 3-phosphate <=> D-Erythrose 4-phosphate + D-Xylulose 5-phosphate (R01067, EC 2.2.1.1). Catalysed by transketolase: Marpi_0804.
8. D-Erythrose 4-phosphate + Glycerone phosphate => Sedoheptulose 1,7-bisphosphate. Sedoheptulose 1,7-bisphosphate <=> Glycerone phosphate + D-Erythrose 4-phosphate (R01829, EC 4.1.2.13). Catalysed by fructose-bisphosphate aldolase, class II: Marpi_1429.
9. From the product of step 7: D-Erythrose 4-phosphate + D-Fructose 6-phosphate => Sedoheptulose 7-phosphate + D-Glyceraldehyde 3-phosphate. Sedoheptulose 7-phosphate + D-Glyceraldehyde 3-phosphate <=> D-Erythrose 4-phosphate + D-Fructose 6-phosphate (R08575, EC 2.2.1.2). Catalysed by transaldolase: Marpi_1801.
10. From the product of step 8: Sedoheptulose 1,7-bisphosphate => Sedoheptulose 7-phosphate. Reaction R01845. No gene is listed for this step.
11. Sedoheptulose 7-phosphate + D-Glyceraldehyde 3-phosphate <=> D-Ribose 5-phosphate + D-Xylulose 5-phosphate (R01641, EC 2.2.1.1). Catalysed by transketolase: Marpi_0804.
12. D-Ribose 5-phosphate <=> D-Ribulose 5-phosphate (R01056, EC 5.3.1.6). Catalysed by ribose 5-phosphate isomerase B: Marpi_1945.
13. From the product of step 11: D-Xylulose 5-phosphate => D-Ribulose 5-phosphate. D-Ribulose 5-phosphate <=> D-Xylulose 5-phosphate (R01529, EC 5.1.3.1). Catalysed by ribulose-phosphate 3-epimerase: Marpi_0798.
14. D-Ribulose 5-phosphate => D-Ribulose 1,5-bisphosphate. Reaction R01523. No gene is listed for this step.

Further reactions
* Pyruvate => Phosphoenolpyruvate. ATP + Pyruvate + Orthophosphate <=> AMP + Phosphoenolpyruvate + Diphosphate (R00206, EC 2.7.9.1). Catalysed by pyruvate, orthophosphate dikinase: Marpi_0845.
* Oxaloacetate => Phosphoenolpyruvate. ATP + Oxaloacetate <=> ADP + Phosphoenolpyruvate + CO2 (R00341, EC 4.1.1.49). Catalysed by phosphoenolpyruvate carboxykinase (ATP): Marpi_1348.
